MapMan bin: Amino acid metabolism > degradation > lysine
Species: Aquilegia oxysepala
Database: MapMan bin assignment (PLAZA 5.0)
Identifier: 4.2.4
Parent bin: Amino acid metabolism > degradation
Child terms with annotated genes: Amino acid metabolism > degradation > lysine > bifunctional lysine ketoglutarate reductase and saccharopine dehydrogenase (1); Amino acid metabolism > degradation > lysine > piperideine-6-carboxylate dehydrogenase (1); Amino acid metabolism > degradation > lysine > D-2-hydroxyglutarate synthase (1); Amino acid metabolism > degradation > lysine > D-2-hydroxyglutarate dehydrogenase (1)

Amino acid metabolism > degradation > lysine > bifunctional lysine ketoglutarate reductase and saccharopine dehydrogenase (1):
Aqoxy7G04190

Amino acid metabolism > degradation > lysine > piperideine-6-carboxylate dehydrogenase (1):
Aqoxy7G01026

Amino acid metabolism > degradation > lysine > D-2-hydroxyglutarate synthase (1):
Aqoxy3G03270

Amino acid metabolism > degradation > lysine > D-2-hydroxyglutarate dehydrogenase (1):
Aqoxy5G01527
